# Bacterial secretion system - Paenibacillus protaetiae
KEGG pathway pprt03070
Organism: Paenibacillus protaetiae (Prokaryotes > Bacteria > Bacilli > Paenibacillus)
The steps and any description are KEGG's general ones. This genome's genes are matched to them by orthology.
Class: Environmental Information Processing > Membrane transport

Gram-negative bacteria secrete a wide range of proteins whose functions include biogenesis of organelles, such as pilli and flagella, nutrient acquisition, virulence, and efflux of drugs and other toxins. Six distinct secretion systems have been shown to mediate protein export through the inner and outer membranes of Gram-negative bacteria. These pathways are highly conserved throughout the Gram-negative bacterial species. In Gram-positive bacteria, secreted proteins are commonly translocated across the single membrane by the Sec pathway or the two-arginine (Tat) pathway.

Genes:
- secD (ET464_01080): protein translocase subunit SecD [K03072]
- secF (ET464_01085): protein translocase subunit SecF [K03074]
- secE (ET464_17050): preprotein translocase subunit SecE [K03073]
- secG (ET464_13815): preprotein translocase subunit SecG [K03075]
- secY (ET464_17225): preprotein translocase subunit SecY [K03076]
- yajC (ET464_01055): preprotein translocase subunit YajC [K03210]
- yidC (ET464_14970): membrane protein insertase YidC [K03217]
- yidC (ET464_15905): membrane protein insertase YidC [K03217]
- secA (ET464_16750): preprotein translocase subunit SecA [K03070; EC 7.4.2.8]
- ftsY (ET464_03435): signal recognition particle-docking protein FtsY [K03110]
- ET464_03445: signal recognition particle protein [K03106; EC 3.6.5.4]
- ET464_11200: twin-arginine translocase TatA/TatE family subunit [K03116]
- ET464_18520: twin-arginine translocase TatA/TatE family subunit [K03116]
- ET464_01710: twin-arginine translocase TatA/TatE family subunit [K03116]
- tatC (ET464_11195): twin-arginine translocase subunit TatC [K03118]
- tatC (ET464_18525): twin-arginine translocase subunit TatC [K03118]
- tatC (ET464_01730): twin-arginine translocase subunit TatC [K03118]
